Ether lipid metabolism - Faucicola osloensis
KEGG pathway mos00565
Organism: Faucicola osloensis (Prokaryotes > Bacteria > other Gammaproteobacteria > Faucicola)
Genes are placed on KEGG's reference pathway by orthology. The organism may not use every step.
Class: Metabolism > Lipid metabolism

[Reactions]
* O-1-Alk-1-enyl-2-acyl-sn-glycero-3-phosphoethanolamine => 1-(1-Alkenyl)-sn-glycero-3-phosphoethanolamine. O-1-Alk-1-enyl-2-acyl-sn-glycero-3-phosphoethanolamine + H2O <=> 1-(1-Alkenyl)-sn-glycero-3-phosphoethanolamine + Carboxylate (R07379, EC 3.1.1.4). Catalysed by phospholipase A1/A2: AXE82_03585.
* 1-Radyl-2-acyl-sn-glycero-3-phosphocholine => 1-Organyl-2-lyso-sn-glycero-3-phosphocholine. 1-Radyl-2-acyl-sn-glycero-3-phosphocholine + H2O <=> 1-Organyl-2-lyso-sn-glycero-3-phosphocholine + Carboxylate (R07387, EC 3.1.1.4). Catalysed by phospholipase A1/A2: AXE82_03585.
